Cell wall biosynthesis in Paraeggerthella hongkongensis RC2 2
Subsystem of AGORA2 Paraeggerthella hongkongensis RC2 2, a genome-scale metabolic model of Paraeggerthella hongkongensis RC2 2, version 2.01. It holds 57 reactions and 31 genes.
Reactions are grouped by the subsystem they have in other AGORA2 strains.

1. CDP-glycerol polyglycerophosphate glycerophosphotransferase
   N-Acetyl-beta-D-mannosaminyl-1,4-N-acetyl-D- glucosaminyldiphosphoundecaprenol + 45 CDPglycerol <-> 45 CMP + 45 H+ + Prenol-45n teichoic acid  (cytoplasm)

2. D-alanine-polyphosphoribitol ligase
   45 D-alanine + 45 ATP + Prenol-45n teichoic acid -> 45 AMP + 45 H2O + 45 Diphosphate + Prenol-45n teichoic acid-alanine substituted  (cytoplasm)
   Genes: (C1879_RS06430 or C1879_RS10890) and C1879_RS06425 and (C1879_RS06435 or C1879_RS10895) and (C1879_RS06440 or C1879_RS10900)

3. Teichoic acid D-alanine substituted export
   Peptidoglycan polymer (n-1 subunits) + Prenol-45n teichoic acid-alanine substituted <-> glycerol teichoic acid (n=45), linked, D-ala substituted + Undecaprenyl phosphate  (cytoplasm)
   Genes: C1879_RS10825 and (C1879_RS10830 or C1879_RS10780 or C1879_RS02920)

4. UDP-N-acetylglucosamine:undecaprenylphosphate N-acetylglucosamine -1-phosphate transferase, EC 2.7.8.33
   UDP-N-acetyl-alpha-D-glucosamine(2-) + Undecaprenyl phosphate -> UMP + Undecaprenyl diphospho N-acetyl-glucosamine  (cytoplasm)
   Genes: C1879_RS10815

5. Minor teichoic acid synthesis (n=30)
   H2O + 30 UDP-N-acetyl-D-galactosamine(2-) + 30 UDPglucose <-> minor teichoic acid (acetylgalactosamine glucose phosphate, n=30) + 30 UDP + 30 UMP  (cytoplasm)

6. phospho-N-acetylmuramoyl-pentapeptide-transferase (gamma-glutamate), EC 2.7.8.13
   UDP-N-acetylmuramoyl-L-alanyl-gamma-D-glutamyl-L-lysyl-D-alanyl-D-alanine + Undecaprenyl phosphate -> Undecaprenyl-diphospho-N-acetylmuramoyl-L-alanyl-gamma-D-glutamyl-L-lysyl-D-alanyl-D-alanine + UMP  (cytoplasm)
   Genes: C1879_RS07905

7. UDP-N-acetylglucosamine-N-acetylmuramyl-(pentapeptide)pyrophosphoryl-undecaprenol N-acetylglucosamine transferase, EC 2.4.1.227
   Undecaprenyl-diphospho-N-acetylmuramoyl-L-alanyl-gamma-D-glutamyl-L-lysyl-D-alanyl-D-alanine + UDP-N-acetyl-alpha-D-glucosamine(2-) -> H+ + Undecaprenyl-diphospho-N-acetylmuramoyl-(N-acetylglucosamine)-L-alanyl-gamma-D-glutamyl-L-lysyl-D-alanyl-D-alanine + UDP  (cytoplasm)
   Genes: C1879_RS07920

8. glutamine synthetase (uaaGgla), EC 6.3.1.2
   ATP + Ammonium + Undecaprenyl-diphospho-N-acetylmuramoyl-(N-acetylglucosamine)-L-alanyl-gamma-D-glutamyl-L-lysyl-D-alanyl-D-alanine -> ADP + H+ + phosphate + Undecaprenyl-diphospho-N-acetylmuramoyl-(N-acetylglucosamine)-L-alanyl-D-isoglutaminyl-L-lysyl-D-alanyl-D-alanine  (cytoplasm)
   Genes: C1879_RS10025

9. phospho-N-acetylmuramoyl-pentapeptide-transferase (meso-2,6-diaminopimelate), EC 2.7.8.13
   Undecaprenyl phosphate + UDP-N-acetylmuramoyl-L-alanyl-D-glutamyl-meso-2,6-diaminopimeloyl-D-alanyl-D-alanine -> Undecaprenyl-diphospho-N-acetylmuramoyl-L-alanyl-D-glutamyl-meso-2,6-diaminopimeloyl-D-alanyl-D-alanine + UMP  (cytoplasm)
   Genes: C1879_RS07905

10. UDP-N-acetylglucosamine-N-acetylmuramyl-(pentapeptide)pyrophosphoryl-undecaprenol N-acetylglucosamine transferase, EC 2.4.1.227
   UDP-N-acetyl-alpha-D-glucosamine(2-) + Undecaprenyl-diphospho-N-acetylmuramoyl-L-alanyl-D-glutamyl-meso-2,6-diaminopimeloyl-D-alanyl-D-alanine -> H+ + Undecaprenyl-diphospho-N-acetylmuramoyl-(N-acetylglucosamine)-L-ala-D-glu-meso-2,6-diaminopimeloyl-D-ala-D-ala + UDP  (cytoplasm)
   Genes: C1879_RS07920

11. glutamine synthetase (uaagmda), EC 6.3.1.2
   ATP + Ammonium + Undecaprenyl-diphospho-N-acetylmuramoyl-(N-acetylglucosamine)-L-ala-D-glu-meso-2,6-diaminopimeloyl-D-ala-D-ala -> ADP + H+ + phosphate + Undecaprenyl-diphospho-N-acetylmuramoyl-(N-acetylglucosamine)-L-alanyl-D-glutaminyl-meso-2,6-diaminopimeloyl-D-alanyl-D-alanine  (cytoplasm)
   Genes: C1879_RS10025

12. Peptidoglycan subunit synthesis
   Peptidoglycan polymer (n-1 subunits) + H+ + Undecaprenyl-diphospho-N-acetylmuramoyl-(N-acetylglucosamine)-L-ala-D-glu-meso-2,6-diaminopimeloyl-D-ala-D-ala -> Peptidoglycan polymer (n subunits) + CO2 + Undecaprenyl diphosphate  (cytoplasm)
   Genes: C1879_RS04600 or C1879_RS10115 or C1879_RS10125

13. undecaprenyl-diphosphatase, EC 3.6.1.27
   H2O + Undecaprenyl diphosphate -> H+ + phosphate + Undecaprenyl phosphate  (cytoplasm)
   Genes: C1879_RS12210

14. Teichoic acid glucose substituted export
   Peptidoglycan polymer (n-1 subunits) + Prenol-45n teichoic acid-glucose substituted <-> glycerol teichoic acid (n=45), linked, glucose substituted + Undecaprenyl phosphate  (cytoplasm)
   Genes: C1879_RS10825 and (C1879_RS10830 or C1879_RS02920 or C1879_RS10780)

15. Teichoic acid unsubstituted export
   Peptidoglycan polymer (n-1 subunits) + Prenol-45n teichoic acid <-> glycerol teichoic acid (n=45), linked, unsubstituted + Undecaprenyl phosphate  (cytoplasm)
   Genes: C1879_RS10825 and (C1879_RS10830 or C1879_RS10780 or C1879_RS02920)

16. Polyglycerol-phosphate alpha-glucosyltransferase
   Prenol-45n teichoic acid + 45 UDPglucose <-> 45 H+ + Prenol-45n teichoic acid-glucose substituted + 45 UDP  (cytoplasm)

17. glucosamine-1-phosphate N-acetyltransferase, EC 2.3.1.157
   Acetyl-CoA + D-Glucosamine 1-phosphate -> N-Acetyl-D-glucosamine 1-phosphate + CoA + H+  (cytoplasm)
   Genes: C1879_RS08805 and C1879_RS08805

18. glutamine synthetase (uaaAgld), EC 6.3.1.2
   ATP + Ammonium + Undecaprenyl-diphospho-N-acetylmuramoyl-(N-acetylglucosamine)-L-alanyl-D-glutamyl-L-lysyl-D-alanyl-D-alanine -> ADP + H+ + phosphate + Undecaprenyl-diphospho-N-acetylmuramoyl-(N-acetylglucosamine)-L-alanyl-D-glutaminyl-L-lysyl-D-alanyl-D-alanine  (cytoplasm)
   Genes: C1879_RS10025

19. Hexadecanoyl(palmitoyl)-glycerol-3-phosphate O-acyltransferase
   Glycerol 3-phosphate + fa6coa,Iso-C16:0 CoA Isohexadecanoyl-CoA <-> 1-hexadecanoyl-sn-glycerol 3-phosphate + CoA  (cytoplasm)
   Genes: C1879_RS00735 and C1879_RS00835

20. isoheptadecanoyl-UDP-glucosyltransferase (monoglucosyl)
   1,2-Diisoheptadecanoyl-sn-glycerol + UDPglucose <-> H+ + Monoglucosyl-1,2 diisoheptadecanoylglycerol + UDP  (cytoplasm)

21. isoheptadecanoyl-UDP-glucosyltransferase (diglucosyl)
   Monoglucosyl-1,2 diisoheptadecanoylglycerol + UDPglucose <-> Diglucosyl-1,2 diisoheptadecanoylglycerol + H+ + UDP  (cytoplasm)

22. isoheptadecanoyl-lipoteichoic acid synthesis (n=24), linked, unsubstituted, EC 2.7.8.12
   24 CDPglycerol + Diglucosyl-1,2 diisoheptadecanoylglycerol <-> 24 CMP + 24 H+ + Isoheptadecanoyllipoteichoic acid (n=24), linked, unsubstituted  (cytoplasm)

23. Isoheptadecanoyl-lipoteichoic acid synthesis n=24 linked glucose substituted
   Isoheptadecanoyllipoteichoic acid (n=24), linked, unsubstituted + 24 UDPglucose <-> 24 H+ + Isoheptadecanoyllipoteichoic acid (n=24), linked, glucose substituted + 24 UDP  (cytoplasm)

24. Isoheptadecanoyl-lipoteichoic acid synthesis n=24 unlinked D-alanine substituted
   24 D-alanine + 24 ATP + Isoheptadecanoyllipoteichoic acid (n=24), linked, unsubstituted -> 24 AMP + 24 H2O + Isoheptadecanoyllipoteichoic acid (n=24), linked, D-alanine substituted + 24 Diphosphate  (cytoplasm)
   Genes: C1879_RS06425

25. isoheptadecanoyl-lipoteichoic acid synthesis (n=24), linked, N-acetylglucosamine substituted, EC 2.7.8.-
   Isoheptadecanoyllipoteichoic acid (n=24), linked, unsubstituted + 24 UDP-N-acetyl-alpha-D-glucosamine(2-) <-> 24 H+ + Isoheptadecanoyllipoteichoic acid (n=24), linked, N-acetyl-D-glucosamine + 24 UDP  (cytoplasm)
   Genes: C1879_RS10815

26. phosphoglucosamine mutase, EC 5.4.2.10
   D-Glucosamine 1-phosphate <-> D-Glucosamine 6-phosphate  (cytoplasm)
   Genes: C1879_RS11570 or C1879_RS04910

27. Stearoyl-glycerol-3-phosphate O-acyltransferase
   Glycerol 3-phosphate + Stearoyl-CoA (n-C18:0CoA) -> 1-octadecanoyl-sn-glycerol 3-phosphate + CoA  (cytoplasm)
   Genes: C1879_RS00835 and C1879_RS00735

28. Stearoyl-UDP-glucosyltransferase monoglucosyl
   1,2-Diacyl-sn-glycerol (dioctadecanoyl, n-C18:0) + UDPglucose -> H+ + Monoglucosyl-1,2 distearoylglycerol + UDP  (cytoplasm)

29. Stearoyl-UDP-glucosyltransferase diglucosyl
   Monoglucosyl-1,2 distearoylglycerol + UDPglucose -> Diglucosyl-1,2 distearoylglycerol + H+ + UDP  (cytoplasm)

30. stearoyl-lipoteichoic acid synthesis (n=24), linked, unsubstituted, EC 2.7.8.12
   24 CDPglycerol + Diglucosyl-1,2 distearoylglycerol <-> 24 CMP + 24 H+ + Stearoyllipoteichoic acid (n=24), linked, unsubstituted  (cytoplasm)

31. Stearoyl-lipoteichoic acsd synthesis n=24 linked glucose substituted
   Stearoyllipoteichoic acid (n=24), linked, unsubstituted + 24 UDPglucose <-> 24 H+ + Stearoyllipoteichoic acid (n=24), linked, glucose substituted + 24 UDP  (cytoplasm)

32. Stearoyl-lipoteichoic acid synthesis n=24 unlinked D-alanine substituted
   24 D-alanine + 24 ATP + Stearoyllipoteichoic acid (n=24), linked, unsubstituted -> 24 AMP + 24 H2O + 24 Diphosphate + Stearoyllipoteichoic acid (n=24), linked, D-alanine substituted  (cytoplasm)
   Genes: C1879_RS06425

33. stearoyl-lipoteichoic acid synthesis (n=24), linked, N-acetylglucosamine substituted, EC 2.7.8.-
   Stearoyllipoteichoic acid (n=24), linked, unsubstituted + 24 UDP-N-acetyl-alpha-D-glucosamine(2-) <-> 24 H+ + Stearoyllipoteichoic acid (n=24), linked, N-acetyl-D-glucosamine + 24 UDP  (cytoplasm)
   Genes: C1879_RS10815

34. Tetradecanoyl-CoA(myristoyl)-glycerol-3-phosphate O-acyltransferase
   Glycerol 3-phosphate + Tetradecanoyl-CoA (n-C14:0CoA) <-> 1-tetradecanoyl-sn-glycerol 3-phosphate + CoA  (cytoplasm)
   Genes: C1879_RS00735 and C1879_RS00835

35. DTDP-4-Dehydrorhamnose 3, 5-Epimerase, EC 5.1.3.13
   dTDP-4-dehydro-6-deoxy-alpha-D-glucose(2-) -> dTDP-4-dehydro-6-deoxy-L-mannose(2-)  (cytoplasm)
   Genes: C1879_RS10795

36. anteisoheptadecanoyl-lipoteichoic acid synthesis (n=24), linked, unsubstituted, EC 2.7.8.12
   24 CDPglycerol + Diglucosyl-1,2 dianteisoheptadecanoylglycerol <-> Anteisoheptadecanoyllipoteichoic acid (n=24), linked, unsubstituted + 24 CMP + 24 H+  (cytoplasm)

37. Anteisoheptadecanoyl-lipoteichoic acid synthesis n=24 linked glucose substituted
   Anteisoheptadecanoyllipoteichoic acid (n=24), linked, unsubstituted + 24 UDPglucose <-> Anteisoheptadecanoyllipoteichoic acid (n=24), linked, glucose substituted + 24 H+ + 24 UDP  (cytoplasm)

38. Anteisoheptadecanoyl-lipoteichoic acid synthesis n=24 unlinked D-alanine substituted
   Anteisoheptadecanoyllipoteichoic acid (n=24), linked, unsubstituted + 24 D-alanine + 24 ATP -> Anteisoheptadecanoyllipoteichoic acid (n=24), linked, D-alanine substituted + 24 AMP + 24 H2O + 24 Diphosphate  (cytoplasm)
   Genes: C1879_RS06425

39. anteisoheptadecanoyl-lipoteichoic acid synthesis (n=24), linked, N-acetylglucosamine substituted, EC 2.7.8.-
   Anteisoheptadecanoyllipoteichoic acid (n=24), linked, unsubstituted + 24 UDP-N-acetyl-alpha-D-glucosamine(2-) <-> Anteisoheptadecanoyllipoteichoic acid (n=24), linked, N-acetyl-D-glucosamine + 24 H+ + 24 UDP  (cytoplasm)
   Genes: C1879_RS10815

40. Myristoyl-lipoteichoic acid synthesis n=24 unlinked D-alanine substituted
   24 D-alanine + 24 ATP + Myristoyllipoteichoic acid (n=24), linked, unsubstituted -> 24 AMP + 24 H2O + Myristoyllipoteichoic acid (n=24), linked, D-alanine substituted + 24 Diphosphate  (cytoplasm)
   Genes: C1879_RS06425

41. Palmitoyl-lipoteichoic acid synthesis n=24 unlinked D-alanine substituted
   24 D-alanine + 24 ATP + Palmitoyllipoteichoic acid (n=24), linked, unsubstituted -> 24 AMP + 24 H2O + Palmitoyllipoteichoic acid (n=24), linked, D-alanine substituted + 24 Diphosphate  (cytoplasm)
   Genes: C1879_RS06425

42. Anteisopentadecanoyl-lipoteichoic acid synthesis n=24 unlinked D-alanine substituted
   Anteisopentadecanoyllipoteichoic acid (n=24), linked, unsubstituted + 24 D-alanine + 24 ATP -> Anteisopentadecanoyllipoteichoic acid (n=24), linked, D-alanine substituted + 24 AMP + 24 H2O + 24 Diphosphate  (cytoplasm)
   Genes: C1879_RS06425

43. Isotetradecanoyl-lipoteichoic acid synthesis n=24 unlinked D-alanine substituted
   24 D-alanine + 24 ATP + Isotetradecanoyllipoteichoic acid (n=24), linked, unsubstituted -> 24 AMP + 24 H2O + Isotetradecanoyllipoteichoic acid (n=24), linked, D-alanine substituted + 24 Diphosphate  (cytoplasm)
   Genes: C1879_RS06425

44. Isopentadecanoyl-lipoteichoic acid synthesis n=24 unlinked D-alanine substituted
   24 D-alanine + 24 ATP + Isopentadecanoyllipoteichoic acid (n=24), linked, unsubstituted -> 24 AMP + 24 H2O + Isopentadecanoyllipoteichoic acid (n=24), linked, D-alanine substituted + 24 Diphosphate  (cytoplasm)
   Genes: C1879_RS06425

45. Isohexadecanoyl-lipoteichoic acid synthesis n=24 unlinked D-alanine substituted
   24 D-alanine + 24 ATP + Isohexadecanoyllipoteichoic acid (n=24), linked, unsubstituted -> 24 AMP + 24 H2O + Isohexadecanoyllipoteichoic acid (n=24), linked, D-alanine substituted + 24 Diphosphate  (cytoplasm)
   Genes: C1879_RS06425

46. myristoyl-lipoteichoic acid synthesis (n=24), linked, N-acetylglucosamine substituted, EC 2.7.8.-
   Myristoyllipoteichoic acid (n=24), linked, unsubstituted + 24 UDP-N-acetyl-alpha-D-glucosamine(2-) <-> 24 H+ + Myristoyllipoteichoic acid (n=24), linked, N-acetyl-D-glucosamine + 24 UDP  (cytoplasm)
   Genes: C1879_RS10815

47. palmitoyl-lipoteichoic acid synthesis (n=24), linked, N-acetylglucosamine substituted, EC 2.7.8.-
   Palmitoyllipoteichoic acid (n=24), linked, unsubstituted + 24 UDP-N-acetyl-alpha-D-glucosamine(2-) <-> 24 H+ + Palmitoyllipoteichoic acid (n=24), linked, N-acetyl-D-glucosamine + 24 UDP  (cytoplasm)
   Genes: C1879_RS10815

48. anteisopentadecanoyl-lipoteichoic acid synthesis (n=24), linked, N-acetylglucosamine substituted, EC 2.7.8.-
   Anteisopentadecanoyllipoteichoic acid (n=24), linked, unsubstituted + 24 UDP-N-acetyl-alpha-D-glucosamine(2-) <-> Anteisopentadecanoyllipoteichoic acid (n=24), linked, N-acetyl-D-glucosamine + 24 H+ + 24 UDP  (cytoplasm)
   Genes: C1879_RS10815

49. isotetradecanoyl-lipoteichoic acid synthesis (n=24), linked, N-acetylglucosamine substituted, EC 2.7.8.-
   Isotetradecanoyllipoteichoic acid (n=24), linked, unsubstituted + 24 UDP-N-acetyl-alpha-D-glucosamine(2-) <-> 24 H+ + Isotetradecanoyllipoteichoic acid (n=24), linked, N-acetyl-D-glucosamine + 24 UDP  (cytoplasm)
   Genes: C1879_RS10815

50. isopentadecanoyl-lipoteichoic acid synthesis (n=24), linked, N-acetylglucosamine substituted, EC 2.7.8.-
   Isopentadecanoyllipoteichoic acid (n=24), linked, unsubstituted + 24 UDP-N-acetyl-alpha-D-glucosamine(2-) <-> 24 H+ + Isopentadecanoyllipoteichoic acid (n=24), linked, N-acetyl-D-glucosamine + 24 UDP  (cytoplasm)
   Genes: C1879_RS10815

51. isohexadecanoyl-lipoteichoic acid synthesis (n=24), linked, N-acetylglucosamine substituted, EC 2.7.8.-
   Isohexadecanoyllipoteichoic acid (n=24), linked, unsubstituted + 24 UDP-N-acetyl-alpha-D-glucosamine(2-) <-> 24 H+ + Isohexadecanoyllipoteichoic acid (n=24), linked, N-acetyl-D-glucosamine + 24 UDP  (cytoplasm)
   Genes: C1879_RS10815

52. UDP-N-acetylenolpyruvoylglucosamine reductase, EC 1.1.1.158
   H+ + NADPH + UDP-N-acetyl-3-O-(1-carboxyvinyl)-D-glucosamine -> NADP+ + UDP-N-acetylmuramate  (cytoplasm)
   Genes: C1879_RS07930 or C1879_RS00395

53. UDP-N-acetylmuramoyl-L-alanine synthetase, EC 6.3.2.8
   L-alanine + ATP + UDP-N-acetylmuramate -> ADP + H+ + phosphate + UDP-N-acetylmuramoyl-L-alanine  (cytoplasm)
   Genes: C1879_RS07925

54. UDP-N-acetylmuramoyl-L-alanyl-D-glutamate synthetase, EC 6.3.2.9
   ATP + D-Glutamate + UDP-N-acetylmuramoyl-L-alanine -> ADP + H+ + phosphate + UDP-N-acetylmuramoyl-L-alanyl-D-glutamate  (cytoplasm)
   Genes: C1879_RS07910

55. UDP-N-acetylmuramoyl-L-alanyl-D-glutamyl-meso-2,6-diaminopimelate synthetase, EC 6.3.2.13
   meso-2,6-Diaminoheptanedioate + ATP + UDP-N-acetylmuramoyl-L-alanyl-D-glutamate -> ADP + H+ + phosphate + UDP-N-acetylmuramoyl-L-alanyl-D-gamma-glutamyl-meso-2,6-diaminopimelate  (cytoplasm)
   Genes: C1879_RS07895

56. UDP-N-acetylmuramoyl-L-alanyl-D-glutamyl-meso-2,6-diaminopimeloyl-D-alanyl-D-alanine synthetase, EC 6.3.2.15
   D-Alanyl-D-alanine + ATP + UDP-N-acetylmuramoyl-L-alanyl-D-gamma-glutamyl-meso-2,6-diaminopimelate -> ADP + H+ + phosphate + UDP-N-acetylmuramoyl-L-alanyl-D-glutamyl-meso-2,6-diaminopimeloyl-D-alanyl-D-alanine  (cytoplasm)

57. Undecaprenyl diphosphate synthase, EC 2.5.1.31
   Farnesyl diphosphate + 8 Isopentenyl diphosphate -> 8 Diphosphate + Undecaprenyl diphosphate  (cytoplasm)
   Genes: C1879_RS07325